L-valine biosynthesis in Aeromicrobium choanae

Class: Amino-acid biosynthesis. Proteins placed by automatic annotation (unreviewed entries).

Sub-pathway: L-valine from pyruvate
Step 1 of 4: acetolactate synthase (EC 2.2.1.6). Genes: SAMN06295964_0279 (A0A1T4YPE3), SAMN06295964_0278 (A0A1T4YPP0)
  2 pyruvate + H(+) = (2S)-2-acetolactate + CO2 [RHEA:25249]
Step 2 of 4: ketol-acid reductoisomerase (NADP(+)) (EC 1.1.1.86); ketol-acid reductoisomerase [NAD(P)(+)] (EC 1.1.1.383). Genes: ilvC (SAMN06295964_0277, A0A1T4YPC8)
  (2R)-2,3-dihydroxy-3-methylbutanoate + NADP(+) = (2S)-2-acetolactate + NADPH + H(+) [RHEA:22068]
  (2R,3R)-2,3-dihydroxy-3-methylpentanoate + NADP(+) = (S)-2-ethyl-2-hydroxy-3-oxobutanoate + NADPH + H(+) [RHEA:13493]
Step 3 of 4: dihydroxy-acid dehydratase (EC 4.2.1.9). Genes: ilvD (SAMN06295964_0282, A0A1T4YPF4)
  (2R)-2,3-dihydroxy-3-methylbutanoate = 3-methyl-2-oxobutanoate + H2O [RHEA:24809]
  (2R,3R)-2,3-dihydroxy-3-methylpentanoate = (S)-3-methyl-2-oxopentanoate + H2O [RHEA:27694]
Step 4 of 4: branched-chain-amino-acid transaminase (EC 2.6.1.42). Genes: SAMN06295964_0268 (A0A1T4YPA3)
  L-valine + 2-oxoglutarate = 3-methyl-2-oxobutanoate + L-glutamate [RHEA:24813]
  L-leucine + 2-oxoglutarate = 4-methyl-2-oxopentanoate + L-glutamate [RHEA:18321]
  L-isoleucine + 2-oxoglutarate = (S)-3-methyl-2-oxopentanoate + L-glutamate [RHEA:24801]
